# Protein biosynthesis > translation initiation > Pre-Initiation Complex (PIC) module > eIF2 Met-tRNA binding factor activity

Organism: Zea mays
Source: MapMan bin assignment (PLAZA 5.0)

Protein biosynthesis > translation initiation > Pre-Initiation Complex (PIC) module > eIF2 Met-tRNA binding factor activity > eIF2 Met-tRNA binding factor complex (7):
- LOC100193869 (Eukaryotic translation initiation factor 2 subunit alpha)
- LOC100193916 (Eukaryotic translation initiation factor 2 subunit beta)
- LOC100217157 (uncharacterized LOC100217157)
- LOC100279728 (Eukaryotic translation initiation factor 2 subunit alpha)
- LOC100282096 (eukaryotic translation initiation factor 2 beta subunit)
- LOC100383287 (putative translation initiation factor family protein)
- LOC100502362 (eukaryotic translation initiation factor 2 beta subunit)

Protein biosynthesis > translation initiation > Pre-Initiation Complex (PIC) module > eIF2 Met-tRNA binding factor activity > eIF2-GTP hydrolysis activating factor (eIF5) (2):
- LOC100382117 (uncharacterized LOC100382117)
- LOC542450 (Eukaryotic initiation factor-5)

Protein biosynthesis > translation initiation > Pre-Initiation Complex (PIC) module > eIF2 Met-tRNA binding factor activity > eIF2-GDP recycling complex (eIF2B) (7):
- LOC100191235 (uncharacterized LOC100191235)
- LOC100194375 (uncharacterized LOC100194375)
- LOC100272405 (Trimeric LpxA-like enzyme)
- LOC100283019 (translation initiation factor eIF-2B beta subunit)
- LOC100283573 (uncharacterized LOC100283573)
- LOC100304117 (translation initiation factor eIF-2B delta subunit)
- LOC103640610 (translation initiation factor eIF-2B subunit delta)

Protein biosynthesis > translation initiation > Pre-Initiation Complex (PIC) module > eIF2 Met-tRNA binding factor activity > eIF2-regulatory factor (eIF5C) (2):
LOC100284266 LOC100194261

Protein biosynthesis > translation initiation > Pre-Initiation Complex (PIC) module > eIF2 Met-tRNA binding factor activity > eIF2-alpha kinase (GCN2) (1):
LOC103646282

Protein biosynthesis > translation initiation > Pre-Initiation Complex (PIC) module > eIF2 Met-tRNA binding factor activity > eIF2-alpha kinase co-activator (ILITHYIA/GCN1) (1):
- LOC103645585 (protein ILITYHIA)

Protein biosynthesis > translation initiation > Pre-Initiation Complex (PIC) module > eIF2 Met-tRNA binding factor activity > eIF2-alpha kinase regulator (GCN20) (1):
LOC100192636

Identifier: 17.4.1.2
Parent bin: Protein biosynthesis > translation initiation > Pre-Initiation Complex (PIC) module
Child terms with annotated genes: Protein biosynthesis > translation initiation > Pre-Initiation Complex (PIC) module > eIF2 Met-tRNA binding factor activity > eIF2 Met-tRNA binding factor complex (7); Protein biosynthesis > translation initiation > Pre-Initiation Complex (PIC) module > eIF2 Met-tRNA binding factor activity > eIF2-GTP hydrolysis activating factor (eIF5) (2); Protein biosynthesis > translation initiation > Pre-Initiation Complex (PIC) module > eIF2 Met-tRNA binding factor activity > eIF2-GDP recycling complex (eIF2B) (7); Protein biosynthesis > translation initiation > Pre-Initiation Complex (PIC) module > eIF2 Met-tRNA binding factor activity > eIF2-regulatory factor (eIF5C) (2); Protein biosynthesis > translation initiation > Pre-Initiation Complex (PIC) module > eIF2 Met-tRNA binding factor activity > eIF2-alpha kinase (GCN2) (1); Protein biosynthesis > translation initiation > Pre-Initiation Complex (PIC) module > eIF2 Met-tRNA binding factor activity > eIF2-alpha kinase co-activator (ILITHYIA/GCN1) (1); Protein biosynthesis > translation initiation > Pre-Initiation Complex (PIC) module > eIF2 Met-tRNA binding factor activity > eIF2-alpha kinase regulator (GCN20) (1)
